Ubiquinone biosynthesis in Bryobacterales bacterium F-183

Genome GCA_016865505.2 (Acidobacteriota); 5 of 9 orthologous groups present.

- UbiA, 4-hydroxybenzoate polyprenyltransferase (COG0382; EC 2.5.1.39): F183_A22550 (BDC49939.1, 300 aa)
  an all-trans-polyprenyl diphosphate + 4-hydroxybenzoate = a 4-hydroxy-3-(all-trans-polyprenyl)benzoate + diphosphate
- UbiD, 3-polyprenyl-4-hydroxybenzoate decarboxylase catalytic subunit (COG0043; EC 4.1.1.98): F183_A49150 (BDC52600.1, 483 aa)
  a 4-hydroxy-3-(all-trans-polyprenyl)benzoate + H(+) = a 2-(all-trans-polyprenyl)phenol + CO2
- UbiX, 3-polyprenyl-4-hydroxybenzoate decarboxylase partner subunit (COG0163; EC 2.5.1.129): F183_A30530 (BDC50737.1, 192 aa)
  dimethylallyl phosphate + FMNH2 = prenylated FMNH2 + phosphate
- AarF, Probable protein kinase of UbiI (COG0661): F183_A28290 (BDC50513.1, 443 aa)
- UbiG, 2-polyprenyl-6-hydroxyphenol methylase (COG2227; EC 2.1.1.222): F183_A01910 (BDC47875.1, 385 aa), F183_A03160 (BDC48000.1, 223 aa), F183_A16760 (BDC49360.1, 304 aa), F183_A17940 (BDC49478.1, 236 aa), F183_A22640 (BDC49948.1, 521 aa), F183_A27210 (BDC50405.1, 323 aa), F183_A37420 (BDC51426.1, 208 aa), F183_A39510 (BDC51636.1, 403 aa), F183_A46070 (BDC52292.1, 237 aa), F183_A52170 (BDC52902.1, 328 aa), F183_A53040 (BDC52989.1, 251 aa), F183_A55100 (BDC53195.1, 316 aa)
  a 3-(all-trans-polyprenyl)benzene-1,2-diol + S-adenosyl-L-methionine = a 2-methoxy-6-(all-trans-polyprenyl)phenol + S-adenosyl-L-homocysteine + H(+)
Not found in this genome: UbiC (COG3161), UbiH (COG0654), COQ7 (COG2941), COQ4 (COG5031)
